Protein lipoylation via exogenous pathway in Paenibacillus xylanilyticus

Class: Protein modification. Proteins placed by automatic annotation (unreviewed entries).

Sub-pathway: protein N(6)-(lipoyl)lysine from lipoate
Step 1 of 2: lipoate--protein ligase (EC 6.3.1.20). Genes: HP552_26220 (A0A7Y6EVW7)
  L-lysyl-[lipoyl-carrier protein] + (R)-lipoate + ATP = N(6)-[(R)-lipoyl]-L-lysyl-[lipoyl-carrier protein] + AMP + diphosphate + H(+) [RHEA:49288]
